A KEGG organism pathway
Organism: Corynebacterium silvaticum (Prokaryotes > Bacteria > Actinomycetota > Corynebacterium)
Genes are placed on KEGG's reference pathway by orthology. The organism may not use every step.

Reactions:
* 1-Deoxy-D-xylulose 5-phosphate + Iminoglycine + Thiocarboxy-[sulfur-carrier protein] => 2-[(2R,5Z)-2-Carboxy-4-methylthiazol-5(2H)-ylidene]ethyl phosphate. 1-Deoxy-D-xylulose 5-phosphate + Iminoglycine + Thiocarboxy-[sulfur-carrier protein] <=> 2-[(2R,5Z)-2-Carboxy-4-methylthiazol-5(2H)-ylidene]ethyl phosphate + Sulfur-carrier protein + 2 H2O (R10247, EC 2.8.1.10). Catalysed by thiazole synthase: CBE74_07795.
* Thiamin monophosphate => Thiamin diphosphate. ATP + Thiamin monophosphate <=> ADP + Thiamin diphosphate (R00617, EC 2.7.4.16). Catalysed by thiamine-monophosphate kinase: CBE74_05545.
* Thiamin monophosphate => Thiamine. Thiamin monophosphate + H2O <=> Thiamine + Orthophosphate (R02135, EC 3.1.3.100). Catalysed by ribosome biogenesis GTPase / thiamine phosphate phosphatase: CBE74_03145.
* Thiamin diphosphate => Thiamin monophosphate. Thiamin diphosphate + H2O <=> Thiamin monophosphate + Orthophosphate (R00615, EC 3.6.1.-). Catalysed by ribosome biogenesis GTPase / thiamine phosphate phosphatase: CBE74_03145.
* Thiamin diphosphate => Thiamin triphosphate. Thiamin diphosphate + ADP <=> Thiamin triphosphate + AMP (R11319, EC 2.7.4.3). Catalysed by adenylate kinase: CBE74_02410.
* D-Glyceraldehyde 3-phosphate + Pyruvate => 1-Deoxy-D-xylulose 5-phosphate. Pyruvate + D-Glyceraldehyde 3-phosphate <=> 1-Deoxy-D-xylulose 5-phosphate + CO2 (R05636, EC 2.2.1.7). Catalysed by 1-deoxy-D-xylulose-5-phosphate synthase: CBE74_07060.
* [Enzyme]-cysteine + L-Cysteine => [Enzyme]-S-sulfanylcysteine. [Enzyme]-cysteine + L-Cysteine <=> [Enzyme]-S-sulfanylcysteine + L-Alanine (R07460, EC 2.8.1.7). Catalysed by cysteine desulfurase: CBE74_05220.

Name of this pathway: Thiamine metabolism - Corynebacterium silvaticum
KEGG pathway csil00730
Class: Metabolism > Metabolism of cofactors and vitamins
